# alpha-Linolenic acid metabolism - Pteropus vampyrus (large flying fox)
KEGG pathway pvp00592
Organism: Pteropus vampyrus (large flying fox) (Eukaryotes > Animals > Mammals > Chiroptera)
Projected from a reference pathway through KEGG orthologs, so not all of it need apply to this organism.
Class: Metabolism > Lipid metabolism

Reactions
  OPC8-CoA => trans-2-Enoyl-OPC8-CoA. OPC8-CoA + FAD <=> trans-2-Enoyl-OPC8-CoA + FADH2 (R07888, EC 1.3.3.6). Catalysed by acyl-CoA oxidase: ACOX1 (105293371), ACOX3 (105301234).
  3-Oxo-OPC8-CoA => OPC6-CoA. OPC6-CoA + Acetyl-CoA <=> CoA + 3-Oxo-OPC8-CoA (R07891, EC 2.3.1.16). Catalysed by acetyl-CoA acyltransferase 1: ACAA1 (105295570).
  OPC6-CoA => trans-2-Enoyl-OPC6-CoA. OPC6-CoA + FAD <=> trans-2-Enoyl-OPC6-CoA + FADH2 (R07892, EC 1.3.3.6). Catalysed by acyl-CoA oxidase: ACOX1, ACOX3.
  3-Oxo-OPC6-CoA => OPC4-CoA. OPC4-CoA + Acetyl-CoA <=> CoA + 3-Oxo-OPC6-CoA (R07895, EC 2.3.1.16). Catalysed by acetyl-CoA acyltransferase 1: ACAA1.
  OPC4-CoA => trans-2-Enoyl-OPC4-CoA. OPC4-CoA + FAD <=> trans-2-Enoyl-OPC4-CoA + FADH2 (R07896, EC 1.3.3.6). Catalysed by acyl-CoA oxidase: ACOX1, ACOX3.
  3-Oxo-OPC4-CoA => (+)-7-Isojasmonic acid CoA. (+)-7-Isojasmonic acid CoA + Acetyl-CoA <=> CoA + 3-Oxo-OPC4-CoA (R07899, EC 2.3.1.16). Catalysed by acetyl-CoA acyltransferase 1: ACAA1.
  (9Z,12Z,15Z)-Octadecatrienoic acid => Stearidonic acid. (9Z,12Z,15Z)-Octadecatrienoic acid + Reduced acceptor + Oxygen <=> Stearidonic acid + Acceptor + 2 H2O (R07861, EC 1.14.19.-). Catalysed by acyl-CoA 6-desaturase (Delta-6 desaturase): FADS2 (105297786).
  Phosphatidylcholine => (9Z,12Z,15Z)-Octadecatrienoic acid. Phosphatidylcholine + H2O <=> 1-Acyl-sn-glycero-3-phosphocholine + (9Z,12Z,15Z)-Octadecatrienoic acid (R07859, EC 3.1.1.4). Catalysed by secretory phospholipase A2: PLA2G12B (105288838), PLA2G1B (105289407), PLA2G2D (105290413), PLA2G2C (105290416), PLA2G2E (105290649), PLA2G2A (105290650), PLA2G5 (105290651), PLA2G2F (105290652), 105290970, PLA2G12A (105292997), PLA2G3 (105300893); phospholipase B1, membrane-associated: PLB1 (105299149); cytosolic phospholipase A2: PLA2G4D (105288668), PLA2G4F (105288669), PLA2G4B (105288785), PLA2G4E (105288787), PLA2G4A (105295052); calcium-independent phospholipase A2: PLA2G6 (105288318); HRAS-like suppressor 3: 105297827.
  Phosphatidylcholine => (9Z,12Z,15Z)-Octadecatrienoic acid. Phosphatidylcholine + H2O <=> 2-Acyl-sn-glycero-3-phosphocholine + (9Z,12Z,15Z)-Octadecatrienoic acid (R07860, EC 3.1.1.32). Catalysed by HRAS-like suppressor 3: 105297827.

Compounds on the reference map, across all species
Phosphatidylcholine; (9S,13S,15Z)-12-Oxophyto-10,15-dienoate; (9Z,15Z)-(13S)-12,13-Epoxyoctadeca-9,11,15-trienoic acid; (9S,13S,15Z)-12-Oxo-10,11-dihydrophyto-15-enoate; 13(S)-HPOT; (9Z,12Z,15Z)-Octadecatrienoic acid; (-)-Jasmonic acid; 3-Hexenol; Methyl jasmonate; Stearidonic acid; Traumatic acid; Traumatin; 3-Hexenal; 12-Oxo-9(Z)-dodecenoic acid; 13(S)-HOT; (+)-7-Isojasmonic acid; (+)-7-Isomethyljasmonate; Etherolenic acid; Colnelenic acid; 9(S)-HPOT; 9-Oxononanoic acid; 3,6-Nonadienal; 9,10-EOT; 10-OPDA; 9(S)-HOT; OPC8-CoA; trans-2-Enoyl-OPC8-CoA; 3-Oxo-OPC8-CoA; OPC6-CoA; trans-2-Enoyl-OPC6-CoA; 3-Oxo-OPC6-CoA; OPC4-CoA; trans-2-Enoyl-OPC4-CoA; 3-Oxo-OPC4-CoA; (+)-7-Isojasmonic acid CoA; 2(R)-HPOT; 2(R)-HOT; Heptadecatrienal; Norlinolenic acid; Volicitin; 17-Hydroxylinolenic acid; (3Z)-Hex-3-en-1-yl acetate; 9-Hydroxy-12-oxo-10(E),15(Z)-octadecadienoic acid; 9-Hydroxy-12-oxo-15(Z)-octadecenoic acid
